1,6-anhydro-N-acetylmuramate degradation in Pseudomonas xionganensis

Class: Amino-sugar metabolism. Proteins placed by automatic annotation (unreviewed entries).

Member: anhydro-N-acetylmuramic acid kinase (EC 2.7.1.170). Genes: anmK (GJV18_00015, A0A6I4KN43)
  1,6-anhydro-N-acetyl-beta-muramate + ATP + H2O = N-acetyl-D-muramate 6-phosphate + ADP + H(+) [RHEA:24952]
